A KEGG organism pathway
Organism: Thiomicrorhabdus immobilis (Prokaryotes > Bacteria > other Gammaproteobacteria > Thiomicrorhabdus)
Projected from a reference pathway through KEGG orthologs, so not all of it need apply to this organism.

## Reactions
  Succinate semialdehyde => Succinate. Succinate semialdehyde + NAD+ + H2O <=> Succinate + NADH + H+ (R00713, EC 1.2.1.16). Catalysed by succinate-semialdehyde dehydrogenase / glutarate-semialdehyde dehydrogenase: THMIRHAM_19460.
  Succinate semialdehyde => Succinate. Succinate semialdehyde + NADP+ + H2O <=> Succinate + NADPH + H+ (R00714, EC 1.2.1.16, 1.2.1.79). Catalysed by succinate-semialdehyde dehydrogenase / glutarate-semialdehyde dehydrogenase: THMIRHAM_19460.
  L-Glutamate <=> Ammonia + 2-Oxoglutarate. L-Glutamate + NADP+ + H2O <=> 2-Oxoglutarate + Ammonia + NADPH + H+ (R00248, EC 1.4.1.13, 1.4.1.4). Catalysed by glutamate dehydrogenase (NADP+): THMIRHAM_08660; glutamate synthase (NADPH) large chain: gltB (THMIRHAM_20200); glutamate synthase (NADPH) small chain: gltD (THMIRHAM_20210).
  L-Glutamine + 2-Oxoglutarate => L-Glutamate. 2 L-Glutamate + NADP+ <=> L-Glutamine + 2-Oxoglutarate + NADPH + H+ (R00114, EC 1.4.1.13). Catalysed by glutamate synthase (NADPH) large chain: gltB; glutamate synthase (NADPH) small chain: gltD.
  L-Glutamate => L-Glutamine. ATP + L-Glutamate + Ammonia <=> ADP + Orthophosphate + L-Glutamine (R00253, EC 6.3.1.2). Catalysed by glutamine synthetase: THMIRHAM_06200.
  L-Glutamine => Ammonia + L-Glutamate. L-Glutamine + H2O <=> L-Glutamate + Ammonia (R00256, EC 6.3.5.5). Catalysed by carbamoyl-phosphate synthase large subunit: carB (THMIRHAM_09090); carbamoyl-phosphate synthase small subunit: carA (THMIRHAM_09080).
  L-Glutamine => Carbamoyl phosphate. 2 ATP + L-Glutamine + HCO3- + H2O <=> 2 ADP + Orthophosphate + L-Glutamate + Carbamoyl phosphate (R00575, EC 6.3.5.5). Catalysed by carbamoyl-phosphate synthase large subunit: carB; carbamoyl-phosphate synthase small subunit: carA.
  L-Glutamine => D-Glucosamine 6-phosphate. L-Glutamine + D-Fructose 6-phosphate <=> L-Glutamate + D-Glucosamine 6-phosphate (R00768, EC 2.6.1.16). Catalysed by glutamine---fructose-6-phosphate transaminase (isomerizing): glmS (THMIRHAM_04750).
  L-Glutamine => 5-Phosphoribosylamine. 5-Phosphoribosylamine + Diphosphate + L-Glutamate <=> L-Glutamine + 5-Phospho-alpha-D-ribose 1-diphosphate + H2O (R01072, EC 2.4.2.14). Catalysed by amidophosphoribosyltransferase: purF (THMIRHAM_15110).
  L-Alanine => Pyruvate. L-Alanine + Glyoxylate <=> Pyruvate + Glycine (R00369, EC 2.6.1.44). Catalysed by alanine-glyoxylate transaminase / serine-glyoxylate transaminase / serine-pyruvate transaminase: agxT (THMIRHAM_00720).
  L-Aspartate <=> Oxaloacetate. L-Aspartate + 2-Oxoglutarate <=> Oxaloacetate + L-Glutamate (R00355, EC 2.6.1.1). Catalysed by aspartate aminotransferase: aatA (THMIRHAM_04930).
  L-Aspartate => Oxaloacetate. L-Aspartate + H2O + Oxygen <=> Oxaloacetate + Ammonia + Hydrogen peroxide (R00357, EC 1.4.3.16). Catalysed by L-aspartate oxidase: nadB (THMIRHAM_09370).
  L-Asparagine => L-Aspartate. L-Asparagine + H2O <=> L-Aspartate + Ammonia (R00485, EC 3.5.1.1). Catalysed by L-asparaginase: THMIRHAM_11750.
  L-Aspartate <=> L-Asparagine. ATP + L-Aspartate + L-Glutamine + H2O <=> AMP + Diphosphate + L-Asparagine + L-Glutamate (R00578, EC 6.3.5.4). Catalysed by asparagine synthase (glutamine-hydrolysing): THMIRHAM_16230.
  L-Aspartate => N6-(1,2-Dicarboxyethyl)-AMP. GTP + IMP + L-Aspartate <=> GDP + Orthophosphate + N6-(1,2-Dicarboxyethyl)-AMP (R01135, EC 6.3.4.4). Catalysed by adenylosuccinate synthase: purA (THMIRHAM_10200).
  N6-(1,2-Dicarboxyethyl)-AMP => Fumarate. N6-(1,2-Dicarboxyethyl)-AMP <=> Fumarate + AMP (R01083, EC 4.3.2.2). Catalysed by adenylosuccinate lyase: purB (THMIRHAM_10800).
  L-Aspartate => N-Carbamoyl-L-aspartate. Carbamoyl phosphate + L-Aspartate <=> Orthophosphate + N-Carbamoyl-L-aspartate (R01397, EC 2.1.3.2). Catalysed by aspartate carbamoyltransferase catalytic subunit: pyrB (THMIRHAM_18980).
  L-Aspartate => N-(L-Arginino)succinate. ATP + L-Citrulline + L-Aspartate <=> AMP + Diphosphate + N-(L-Arginino)succinate (R01954, EC 6.3.4.5). Catalysed by argininosuccinate synthase: argG (THMIRHAM_13690).
  N-(L-Arginino)succinate => Fumarate. N-(L-Arginino)succinate <=> Fumarate + L-Arginine (R01086, EC 4.3.2.1). Catalysed by argininosuccinate lyase: argH (THMIRHAM_01130).

This pathway is Alanine, aspartate and glutamate metabolism - Thiomicrorhabdus immobilis.
KEGG pathway tib00250
Class: Metabolism > Amino acid metabolism
